EMBL GEMs Prosthecobacter debontii ATCC 700200: Transport, extracellular
Organism: Prosthecobacter debontii ATCC 700200
38 reactions and 19 genes.
The model file names no subsystems; reactions are grouped by the subsystem or pathway that their identifiers have in BiGG, VMH, KEGG or MetaCyc, so a group may be only a fragment of its pathway.

1. Acetaldehyde reversible transport (ACALDt)
   Acetaldehyde [extracellular space] <=> Acetaldehyde [cytosol]
   Genes: none (spontaneous)

2. N-acetylneuraminate proton symport (ACNAMt2)
   N-Acetylneuraminate [extracellular space] + H+ [extracellular space] => N-Acetylneuraminate [cytosol] + H+ [cytosol]
   Genes: WP_078814989.1

3. L alanine reversible transport via proton symport (ALAt2r)
   L-Alanine [extracellular space] + H+ [extracellular space] <=> L-Alanine [cytosol] + H+ [cytosol]
   Genes: WP_078816032.1

4. Alanine-Sodium symporter (ALAt4)
   L-Alanine [extracellular space] + Sodium [extracellular space] => L-Alanine [cytosol] + Sodium [cytosol]
   Genes: WP_078816032.1

5. L arganine reversible transport via proton symport (ARGt2r)
   L-Arginine [extracellular space] + H+ [extracellular space] => L-Arginine [cytosol] + H+ [cytosol]
   Genes: WP_078811692.1

6. ARGtiDF (ARGt5r)
   L-Arginine [extracellular space] <=> L-Arginine [cytosol]
   Genes: WP_078811692.1

7. Aspartate transport via proton symport (2 H) (ASPt2_2)
   L-Aspartate [extracellular space] + 2 H+ [extracellular space] => L-Aspartate [cytosol] + 2 H+ [cytosol]
   Genes: WP_078816011.1

8. Benzoate transport (diffusion) (BZt)
   Benzoate [extracellular space] <=> Benzoate [cytosol]
   Genes: none (spontaneous)

9. CO2 transporter via diffusion (CO2t)
   CO2 [extracellular space] <=> CO2 [cytosol]
   Genes: none (spontaneous)

10. Deoxyadenosine transport in via proton symport (DADNt2)
   Deoxyadenosine [extracellular space] + H+ [extracellular space] => Deoxyadenosine [cytosol] + H+ [cytosol]
   Genes: WP_078812664.1

11. Deoxycytidine transport in via proton symport (DCYTt2)
   Deoxycytidine [extracellular space] + H+ [extracellular space] => Deoxycytidine [cytosol] + H+ [cytosol]
   Genes: WP_078812664.1

12. Deoxyuridine transport in via proton symport (DURIt2)
   Deoxyuridine [extracellular space] + H+ [extracellular space] => Deoxyuridine [cytosol] + H+ [cytosol]
   Genes: WP_078812664.1

13. Ethanolamine transport via diffusion  extracellular (ETHAt)
   Ethanolamine [extracellular space] <=> Ethanolamine [cytosol]

14. Fumarate transport via proton symport (2 H) (FUMt2_2)
   Fumarate [extracellular space] + 2 H+ [extracellular space] => Fumarate [cytosol] + 2 H+ [cytosol]
   Genes: WP_078816011.1

15. Glyceraldehyde facilitated diffusion (GLYALDt)
   D-Glyceraldehyde [extracellular space] <=> D-Glyceraldehyde [cytosol]
   Genes: WP_078816187.1

16. Glycerol transport via channel (GLYCt)
   Glycerol [cytosol] <=> Glycerol [extracellular space]
   Genes: WP_078816187.1

17. Glycine reversible transport via proton symport (GLYt2r)
   Glycine [extracellular space] + H+ [extracellular space] <=> Glycine [cytosol] + H+ [cytosol]
   Genes: WP_078816032.1

18. Glutathione transport (GTHRDt2)
   Reduced glutathione [extracellular space] => Reduced glutathione [cytosol]

19. H2O transport via diffusion (H2Ot)
   H2O [extracellular space] <=> H2O [cytosol]
   Genes: none (spontaneous)

20. H2St
   Hydrogen sulfide [extracellular space] <=> Hydrogen sulfide [cytosol]
   Genes: none (spontaneous)

21. Potassium reversible transport  via proton symport (Kt2r)
   H+ [extracellular space] + Potassium [extracellular space] => H+ [cytosol] + Potassium [cytosol]
   Genes: WP_078811742.1 or WP_078813868.1 or WP_078814273.1 or WP_078814960.1

22. L lactate reversible transport via proton symport (L_LACt2r)
   H+ [extracellular space] + L-Lactate [extracellular space] <=> H+ [cytosol] + L-Lactate [cytosol]
   Genes: WP_078811955.1

23. LYStiDF (LYSt5r)
   L-Lysine [extracellular space] <=> L-Lysine [cytosol]
   Genes: WP_078811692.1

24. Malate transport via proton symport (2 H) (MALt2_2)
   2 H+ [extracellular space] + L-Malate [extracellular space] => 2 H+ [cytosol] + L-Malate [cytosol]
   Genes: WP_078816011.1

25. Ammonia reversible transport (NH4t)
   Ammonium [extracellular space] <=> Ammonium [cytosol]
   Genes: WP_078812973.1 or WP_078815010.1 (can also be spontaneous)

26. O2 transport  diffusion (O2t)
   O2 [extracellular space] <=> O2 [cytosol]
   Genes: none (spontaneous)

27. Phosphate reversible transport via symport (PIt2r)
   H+ [extracellular space] + Phosphate [extracellular space] <=> H+ [cytosol] + Phosphate [cytosol]
   Genes: WP_078814961.1 or WP_078815639.1

28. Pantothenate reversible transport via proton symport (PNTOt2)
   H+ [extracellular space] + (R)-Pantothenate [extracellular space] <=> H+ [cytosol] + (R)-Pantothenate [cytosol]
   Genes: WP_078814271.1

29. Pyridoxine transport via diffusion (PYDXNtr)
   Pyridoxine [extracellular space] <=> Pyridoxine [cytosol]

30. Pyruvate transport in via proton symport (PYRt2)
   H+ [extracellular space] + Pyruvate [extracellular space] <=> H+ [cytosol] + Pyruvate [cytosol]
   Genes: WP_078811955.1

31. SO4t4 2 (SO4t4_2)
   2 Sodium [extracellular space] + Sulfate [extracellular space] => 2 Sodium [cytosol] + Sulfate [cytosol]
   Genes: WP_078812370.1

32. Spermidine transport out via proton antiport (SPMDt3)
   Spermidine [cytosol] + H+ [extracellular space] => H+ [cytosol] + Spermidine [extracellular space]
   Genes: WP_078811785.1

33. Succinate transport via proton symport (2 H) (SUCCt2_2)
   2 H+ [extracellular space] + Succinate [extracellular space] => 2 H+ [cytosol] + Succinate [cytosol]
   Genes: WP_078816011.1

34. Urea transport via facilitate diffusion (UREAt)
   Urea [extracellular space] <=> Urea [cytosol]
   Genes: WP_078816187.1

35. Uridine transport in via proton symport (URIt2)
   H+ [extracellular space] + Uridine [extracellular space] => H+ [cytosol] + Uridine [cytosol]
   Genes: WP_078812664.1

36. Xanthosine transport in via proton symport (XTSNt2)
   H+ [extracellular space] + Xanthosine [extracellular space] <=> H+ [cytosol] + Xanthosine [cytosol]

37. Ornithine transport via diffusion (ORNt)
   Ornithine [extracellular space] <=> Ornithine [cytosol]
   Genes: WP_078811692.1

38. Putrescine/ornithine antiporter (PTRCORNt7)
   Ornithine [cytosol] + Putrescine [extracellular space] <=> Putrescine [cytosol] + Ornithine [extracellular space]
   Genes: WP_078813812.1